Organism: Arabidopsis thaliana
Source: PlantRegMap
Method: promoter motif matches that lie in conserved elements or pass the FunTFBS conservation filter

Targets with a functional binding site (FunTFBS) (30):
AAC2 APTX AT1G11520 AT1G14490 AT2G05220 AT2G14810 AT2G39415 AT2G40710 AT2G46520 AT3G08620 AT3G27090 AT3G45480 AT3G49890 AT3G54100 AT4G23530 AT5G23130 AT5G26080 AT5G47180 COBL11 GT18 HTA12 IBS1 MAKR1 NPY2 ROP1
ROPGEF9 SHI UGE2 UMAMIT1 XBAT32

Targets with a motif in a conserved element (248):
ABCE3, ABCG30, ABCG32, ACT1, ADT2, AGC1.5, AGD1, AGL30, AOP3, AT1G01225, AT1G01910, AT1G01920, AT1G06030, AT1G08210, AT1G09110, AT1G09490, AT1G12310, AT1G15270, AT1G16025, AT1G18420, AT1G20170, AT1G21200, AT1G23560, AT1G25390, AT1G25530,
AT1G31000, AT1G45163, AT1G48870, AT1G50890, AT1G53163, AT1G60990, AT1G61667, AT1G63720, AT1G64107, AT1G65020, AT1G66800, AT1G68872, AT1G68875, AT1G69160, AT1G71210, AT1G73450, AT1G74929, AT1G75290, AT1G75970, AT1G77280, AT1G79660, AT2G02510, AT2G07825, AT2G07827, AT2G17020,
AT2G17030, AT2G18900, AT2G21220, AT2G23093, AT2G27540, AT2G30320, AT2G32850, AT2G32970, AT2G35810, AT2G36885, AT2G39910, AT2G40660, AT2G41080, AT2G41760, AT2G42425, AT2G44730, AT2G44735, AT2G45023, AT2G45030, AT2G45520, AT2G47895, AT3G01170, AT3G02630, AT3G04850, AT3G04860,
AT3G05525, AT3G05610, AT3G06320, AT3G06460, AT3G07620, AT3G08910, AT3G09280, AT3G09670, AT3G16710, AT3G20200, AT3G21540, AT3G21610, AT3G24710, AT3G30380, AT3G43250, AT3G45525, AT3G47940, AT3G50505, AT3G50665, AT3G50850, AT3G52440, AT3G55160, AT3G56020, AT3G56470, AT3G57400,
AT3G57570, AT3G58050, AT3G58530, AT3G60380, AT3G60860, AT3G61010, AT3G61720, AT4G00752, AT4G00890, AT4G01455, AT4G02055, AT4G02900, AT4G09150, AT4G10815, AT4G13440, AT4G14358, AT4G16650, AT4G17085, AT4G17210, AT4G18596, AT4G21820, AT4G21926, AT4G22390, AT4G22860, AT4G25770,
AT4G26480, AT4G26542, AT4G26965, AT4G28652, AT4G29310, AT4G32900, AT4G32990, AT4G33670, AT4G35030, AT4G37170, AT4G37175, AT4G38930, AT5G01365, AT5G02830, AT5G03250, AT5G03370, AT5G04730, AT5G05070, AT5G08200, AT5G09443, AT5G14980, AT5G17270, AT5G18150, AT5G18790, AT5G22760,
AT5G24600, AT5G27715, AT5G27970, AT5G39535, AT5G43175, AT5G45500, AT5G45715, AT5G50562, AT5G52670, AT5G53570, AT5G54970, AT5G55570, AT5G62840, AT5G65170, AT5G66755, AT5G67510, ATCG00370, ATCG00960, ATCG00970, ATCG01160, ATCG01170, ATDAD1, ATL43, ATMG00516, ATTPPA,
ATXRCC1, AUX1, BIM3, BRXL4, BSK1, C2, cdc2cAt, COP13, CPK1, CPK15, CRY3, CYCA2;3, DER2.1, DPB2, E2F1, EBS1, emb1644, EMB2804, EMB93, EXPA17, GASA5, GPX7, GTE7, HMT-1, IMD2,
ISPD, ISPF, JASON, JAZ10, KIWI, LBD41, MIR2111a, MIR852, MS3, MYB70, NAGK, NEF1, NHL22, NIH, NIT4, PDC2, PDIL1-5, PDV2, PFT1, PK1, POP4, PSRP6, RABA1i, RAD23B, RAD5,
RALF23, RPK2, RPT5B, SCE1, SCL21, SCRL11, SDH1-1, SHM6, SOFL2, STP7, STY1, TIL1, TIR1, TPPH, TRM10, TRM4, UNE16, UPL1, VFB2, VMA10, VPS20.2, YLMG2, YUC4

Regulon: LBD19 targets
Transcription factor gene: AT2G45410
Family: LBD
Product: LOB domain-containing protein 19
